Gluconeogenesis in Luteimicrobium xylanilyticum

Class: Carbohydrate biosynthesis. Proteins placed by automatic annotation (unreviewed entries).

Member: phosphoenolpyruvate carboxykinase (GTP) (EC 4.1.1.32). Genes: pckA (KDY119_02975, A0A5P9QDB1)
  oxaloacetate + GTP = phosphoenolpyruvate + GDP + CO2 [RHEA:10388]
Member: glucose-6-phosphate isomerase (EC 5.3.1.9). Genes: pgi (KDY119_03436, A0A5P9QFT7)
  alpha-D-glucose 6-phosphate = beta-D-fructose 6-phosphate [RHEA:11816]
Member: triose-phosphate isomerase (EC 5.3.1.1). Genes: tpiA (KDY119_01739, A0A5P9Q9U5)
  D-glyceraldehyde 3-phosphate = dihydroxyacetone phosphate [RHEA:18585]
